Exopolysaccharide biosynthesis - Pelagibacterium halotolerans
KEGG pathway phl00543
Organism: Pelagibacterium halotolerans (Prokaryotes > Bacteria > Alphaproteobacteria > Pelagibacterium)
Projected from a reference pathway through KEGG orthologs, so not all of it need apply to this organism.
Class: Metabolism > Glycan biosynthesis and metabolism

## Genes
  KKY_1780: serine acetyltransferase [K00640; EC 2.3.1.30]
